A KEGG organism pathway
Organism: Altererythrobacter arenosus (Prokaryotes > Bacteria > Alphaproteobacteria > Altererythrobacter)
Derived from the reference map by orthology, which does not show that the pathway is active here.
Only part of this genome's gene assignments is listed here.

Reactions:
* Acetoacetate <=> (R)-3-Hydroxybutanoate. (R)-3-Hydroxybutanoate + NAD+ <=> Acetoacetate + NADH + H+ (R01361, EC 1.1.1.30). Catalysed by 3-hydroxybutyrate dehydrogenase: P7228_14775.
* Succinate <=> Fumarate. Quinone + Succinate <=> Hydroquinone + Fumarate (R02164, EC 1.3.5.1). Catalysed by succinate dehydrogenase flavoprotein subunit: sdhA (P7228_14825); succinate dehydrogenase cytochrome b subunit: sdhC (P7228_14835); succinate dehydrogenase membrane anchor subunit: sdhD (P7228_14830).
* Pyruvate => (S)-2-Acetolactate. (S)-2-Acetolactate + CO2 <=> 2 Pyruvate (R00226, EC 2.2.1.6). Catalysed by acetolactate synthase I/III small subunit: ilvN (P7228_13215).
* (R)-Acetoin <=> (R,R)-Butane-2,3-diol. (R,R)-Butane-2,3-diol + NAD+ <=> (R)-Acetoin + NADH + H+ (R02946, EC 1.1.1.4). Catalysed by meso-butanediol dehydrogenase / (S,S)-butanediol dehydrogenase / diacetyl reductase: P7228_10255.
* Diacetyl => (R)-Acetoin. (R)-Acetoin + NAD+ <=> Diacetyl + NADH + H+ (R02855, EC 1.1.1.303). Catalysed by meso-butanediol dehydrogenase / (S,S)-butanediol dehydrogenase / diacetyl reductase: P7228_10255.
* Diacetyl => (S)-Acetoin. Diacetyl + NADH + H+ <=> (S)-Acetoin + NAD+ (R09078, EC 1.1.1.304). Catalysed by meso-butanediol dehydrogenase / (S,S)-butanediol dehydrogenase / diacetyl reductase: P7228_10255.
* (S)-Acetoin <=> (S,S)-Butane-2,3-diol. (S,S)-Butane-2,3-diol + NAD+ <=> (S)-Acetoin + NADH + H+ (R03707, EC 1.1.1.76). Catalysed by meso-butanediol dehydrogenase / (S,S)-butanediol dehydrogenase / diacetyl reductase: P7228_10255.
* Poly-beta-hydroxybutyrate <=> (R)-3-((R)-3-Hydroxybutanoyloxy)butanoate. Poly-beta-hydroxybutyrate + H2O <=> Poly[(R)-3-hydroxybutanoate]x + (R)-3-((R)-3-Hydroxybutanoyloxy)butanoate (R05118, EC 3.1.1.75). Catalysed by poly(3-hydroxybutyrate) depolymerase: phaZ (P7228_05260).
* meso-2,3-Butanediol <=> (R)-Acetoin. meso-2,3-Butanediol + NAD+ <=> (R)-Acetoin + NADH + H+ (R10505, EC 1.1.1.-). Catalysed by meso-butanediol dehydrogenase / (S,S)-butanediol dehydrogenase / diacetyl reductase: P7228_10255.

The pathway described above: Butanoate metabolism - Altererythrobacter arenosus
KEGG pathway altc00650
Class: Metabolism > Carbohydrate metabolism
